Organism: Brevibacterium yomogidense. Proteins placed by automatic annotation (unreviewed entries).

Sub-pathway: nicotinate D-ribonucleotide from nicotinate
Step 1 of 1: nicotinate phosphoribosyltransferase (EC 6.3.4.21). Genes: FM105_14210 (A0A1X6XPT8)
  5-phospho-alpha-D-ribose 1-diphosphate + nicotinate + ATP + H2O = nicotinate beta-D-ribonucleotide + ADP + phosphate + diphosphate [RHEA:36163]

Sub-pathway: deamido-NAD(+) from nicotinate D-ribonucleotide
Step 1 of 1: nicotinate-nucleotide adenylyltransferase (EC 2.7.7.18). Genes: nadD (FM105_05765, A0A1X6XB49)
  nicotinate beta-D-ribonucleotide + ATP + H(+) = deamido-NAD(+) + diphosphate [RHEA:22860]

Sub-pathway: NAD(+) from deamido-NAD(+) (ammonia route)
Step 1 of 1: NAD(+) synthase (EC 6.3.1.5). Genes: nadE (FM105_08305, A0A1X6XFT0)
  deamido-NAD(+) + NH4(+) + ATP = AMP + diphosphate + NAD(+) + H(+) [RHEA:21188]

Sub-pathway: quinolinate from L-kynurenine
Step 2 of 3: kynureninase (EC 3.7.1.3). Genes: kynU (FM105_02475, A0A1X6WZB4)
  3-hydroxy-L-kynurenine + H2O = 3-hydroxyanthranilate + L-alanine + H(+) [RHEA:25143]
  L-kynurenine + H2O = anthranilate + L-alanine + H(+) [RHEA:16813]

Pathway: NAD(+) biosynthesis (cofactor biosynthesis) in Brevibacterium yomogidense.
